Hexokinase-2 (Phosphotransferase, hxk-1, UniProt Q6BET1)

Organism: Caenorhabditis elegans
EC: 2.7.1.-

Reactions catalysed
D-Glucose + Adenosine triphosphate => Glucose 6-phosphate + Adenosine diphosphate
α-D-Glucose + Adenosine triphosphate => Glucose 6-phosphate + Adenosine diphosphate
Adenosine triphosphate + β-D-Glucose => Adenosine diphosphate + β-D-Glucose 6-phosphate